# Fatty acid biosynthesis - Halosimplex rubrum
KEGG pathway hrr00061
Organism: Halosimplex rubrum (Prokaryotes > Archaea > Methanobacteriota > Halosimplex)
Projected from a reference pathway through KEGG orthologs, so not all of it need apply to this organism.
Class: Metabolism > Lipid metabolism

[Reactions]
  Acetoacetyl-[acp] <=> (3R)-3-Hydroxybutanoyl-[acyl-carrier protein]. (3R)-3-Hydroxybutanoyl-[acyl-carrier protein] + NADP+ <=> Acetoacetyl-[acp] + NADPH + H+ (R04533, EC 1.1.1.100). Catalysed by 3-oxoacyl-[acyl-carrier protein] reductase: HZS55_04315, fabG (HZS55_15600), HZS55_21410.
  3-Oxohexanoyl-[acp] <=> (3R)-3-Hydroxyhexanoyl-[acyl-carrier protein]. (3R)-3-Hydroxyhexanoyl-[acyl-carrier protein] + NADP+ <=> 3-Oxohexanoyl-[acp] + NADPH + H+ (R04953, EC 1.1.1.100). Catalysed by 3-oxoacyl-[acyl-carrier protein] reductase: HZS55_04315, fabG, HZS55_21410.
  3-Oxooctanoyl-[acp] <=> (3R)-3-Hydroxyoctanoyl-[acyl-carrier protein]. (3R)-3-Hydroxyoctanoyl-[acyl-carrier protein] + NADP+ <=> 3-Oxooctanoyl-[acp] + NADPH + H+ (R04536, EC 1.1.1.100). Catalysed by 3-oxoacyl-[acyl-carrier protein] reductase: HZS55_04315, fabG, HZS55_21410.
  3-Oxodecanoyl-[acp] <=> (3R)-3-Hydroxydecanoyl-[acyl-carrier protein]. (3R)-3-Hydroxydecanoyl-[acyl-carrier protein] + NADP+ <=> 3-Oxodecanoyl-[acp] + NADPH (R04534, EC 1.1.1.100). Catalysed by 3-oxoacyl-[acyl-carrier protein] reductase: HZS55_04315, fabG, HZS55_21410.
  3-Oxododecanoyl-[acp] <=> (3R)-3-Hydroxydodecanoyl-[acyl-carrier protein]. (3R)-3-Hydroxydodecanoyl-[acyl-carrier protein] + NADP+ <=> 3-Oxododecanoyl-[acp] + NADPH + H+ (R04964, EC 1.1.1.100). Catalysed by 3-oxoacyl-[acyl-carrier protein] reductase: HZS55_04315, fabG, HZS55_21410.
  3-Oxotetradecanoyl-[acp] <=> (3R)-3-Hydroxytetradecanoyl-[acyl-carrier protein]. (3R)-3-Hydroxytetradecanoyl-[acyl-carrier protein] + NADP+ <=> 3-Oxotetradecanoyl-[acp] + NADPH + H+ (R04566, EC 1.1.1.100). Catalysed by 3-oxoacyl-[acyl-carrier protein] reductase: HZS55_04315, fabG, HZS55_21410.
  3-Oxohexadecanoyl-[acp] <=> (3R)-3-Hydroxypalmitoyl-[acyl-carrier protein]. (3R)-3-Hydroxypalmitoyl-[acyl-carrier protein] + NADP+ <=> 3-Oxohexadecanoyl-[acp] + NADPH + H+ (R04543, EC 1.1.1.100). Catalysed by 3-oxoacyl-[acyl-carrier protein] reductase: HZS55_04315, fabG, HZS55_21410.
  Acetyl-CoA <=> Malonyl-CoA. ATP + Acetyl-CoA + HCO3- <=> ADP + Orthophosphate + Malonyl-CoA (R00742, EC 6.4.1.2). Catalysed by acetyl-CoA/propionyl-CoA/long-chain acyl-CoA carboxylase, biotin carboxylase, biotin carboxyl carrier protein: HZS55_18735.
  Hexadecanoic acid => Palmitoyl-CoA. ATP + Hexadecanoic acid + CoA <=> AMP + Palmitoyl-CoA + Diphosphate (R01280, EC 6.2.1.3). Catalysed by long-chain-fatty-acid---CoA ligase: HZS55_18480.
  3-Oxoacyl-[acyl-carrier protein] <=> (3R)-3-Hydroxyacyl-[acyl-carrier protein]. (3R)-3-Hydroxyacyl-[acyl-carrier protein] + NADP+ <=> 3-Oxoacyl-[acyl-carrier protein] + NADPH + H+ (R02767, EC 1.1.1.100). Catalysed by 3-oxoacyl-[acyl-carrier protein] reductase: HZS55_04315, fabG, HZS55_21410.
  3-Oxostearoyl-[acp] <=> (3R)-3-Hydroxyoctadecanoyl-[acyl-carrier protein]. 3-Oxostearoyl-[acp] + NADPH + H+ <=> (3R)-3-Hydroxyoctadecanoyl-[acyl-carrier protein] + NADP+ (R07763, EC 1.1.1.100). Catalysed by 3-oxoacyl-[acyl-carrier protein] reductase: HZS55_04315, fabG, HZS55_21410.
  Long-chain fatty acid => Long-chain acyl-CoA. ATP + Long-chain fatty acid + CoA <=> AMP + Diphosphate + Long-chain acyl-CoA (R00390, EC 6.2.1.3). Catalysed by long-chain-fatty-acid---CoA ligase: HZS55_18480.

[Modules complete in this genome]
  beta-Oxidation, acyl-CoA synthesis (M00086)
